Pathway: Taurine and hypotaurine metabolism - Streptomyces vinaceus
KEGG pathway svn00430
Organism: Streptomyces vinaceus (Prokaryotes > Bacteria > Actinomycetota > Streptomyces)
Genes are placed on KEGG's reference pathway by orthology. The organism may not use every step.
Class: Metabolism > Metabolism of other amino acids

## Phosphate acetyltransferase-acetate kinase pathway, acetyl-CoA => acetate (module M00579, complete in this genome)
1) Acetyl-CoA <=> Acetyl phosphate. Acetyl-CoA + Orthophosphate <=> CoA + Acetyl phosphate (R00230, EC 2.3.1.8). Catalysed by phosphate acetyltransferase: CP980_10395.
2) Acetyl phosphate <=> Acetate. ATP + Acetate <=> ADP + Acetyl phosphate (R00315, EC 2.7.2.1). Catalysed by acetate kinase: CP980_10400.

## Further reactions
L-Cysteate => Taurine. L-Cysteate <=> Taurine + CO2 (R01682, EC 4.1.1.15). Catalysed by glutamate decarboxylase: CP980_03940.
2-Oxoglutarate + Taurine => L-Glutamate + Sulfoacetaldehyde. Taurine + 2-Oxoglutarate <=> Sulfoacetaldehyde + L-Glutamate (R01684, EC 2.6.1.55). Catalysed by taurine---2-oxoglutarate transaminase: CP980_15955, CP980_16350.
L-Glutamate => 2-Oxoglutarate. L-Glutamate + NAD+ + H2O <=> 2-Oxoglutarate + Ammonia + NADH + H+ (R00243, EC 1.4.1.2). Catalysed by glutamate dehydrogenase: CP980_20710.
Taurine => 5-L-Glutamyl-taurine. (5-L-Glutamyl)-peptide + Taurine <=> Peptide + 5-L-Glutamyl-taurine (R01687, EC 2.3.2.2). Catalysed by gamma-glutamyltranspeptidase / glutathione hydrolase: ggt (CP980_06645).
L-Alanine <=> Pyruvate. L-Alanine + NAD+ + H2O <=> Pyruvate + Ammonia + NADH + H+ (R00396, EC 1.4.1.1). Catalysed by alanine dehydrogenase: ald (CP980_25935).
3-Sulfino-L-alanine => Hypotaurine. 3-Sulfino-L-alanine <=> Hypotaurine + CO2 (R02466, EC 4.1.1.15). Catalysed by glutamate decarboxylase: CP980_03940.

## Modules complete in this genome
Phosphate acetyltransferase-acetate kinase pathway, acetyl-CoA => acetate (M00579)
